Xylene degradation in Caldicellulosiruptor hydrothermalis (strain DSM 18901 / VKM B-2411 / 108)
Subsystem of Path2Models BMID000000140474, a genome-scale metabolic model of Caldicellulosiruptor hydrothermalis (strain DSM 18901 / VKM B-2411 / 108). It holds 1 reaction.
The model assigns no subsystems; reactions are grouped by the KEGG pathway of their KEGG reaction, so a group may be only a fragment of its pathway. Arrows are two-way because the pipeline did not curate directions.

reaction | equation | compartment | EC | gene rule | PMID
acetaldehyde:NAD+ oxidoreductase (CoA-acetylating) | H(+) + NADH(2-) + acetyl-CoA(4-) <-> CoA + acetaldehyde + NAD(+) | intracellular | 1.2.1.10 | - | -